Ccar2
Organism: Rattus norvegicus (translated from human by orthology)
Identifier: F1LM55

Regulation collected from pathway and interaction resources:
A6J4J4 activates Ccar2 [REACH, Reactome, SIGNOR, SPIKE, Sparser, iPTMnet; PMID 22735644, 24567900, 26158765, 26194823, 27503537, 32034146, 17525332]
Atr activates Ccar2 [PhosphoSite, Reactome, SIGNOR, SPIKE, Sparser, iPTMnet, phosphoELM; PMID 24126058, 26657080, 22735644, 24567900, 26158765, 18077418]
A0A0G2K8Y1 acts on Ccar2 [PhosphoPoint, SPIKE; PMID 14743216, 17145710]
A6IW61 acts on Ccar2 [HPRD, NetPath, PhosphoPoint, SPIKE; PMID 14743216, 17145710]
Csnk2a1 (Casein kinase II subunit alpha) activates Ccar2 [SIGNOR, iPTMnet; PMID 24962073]
Csnk2a2 activates Ccar2 [SIGNOR, iPTMnet; PMID 24962073]
Signalling regulators without a cited paper, each inhibits Ccar2: Mcc [KEGG]
A0A8I6A306 represses transcription of Ccar2 [TRRUST; PMID 23892437]
A6HC66 regulates transcription of Ccar2 [HTRIdb; PMID 19828020]
Binding partners, no direction known: A6IYM5 [HINT, SPIKE; PMID 14743216, 30561431, 17145710]; Hspa8 [HINT, Lit-BM-17; PMID 33961781, 22365833, 26186194]; Myc [HINT, IntAct, Lit-BM-17, SPIKE; PMID 17314511, 17353931, 22190494]; Smpdl3a [HPRD, SPIKE; PMID 12442002, 16189514]; Zfp335 [IntAct, Lit-BM-17; PMID 19131338]